Organism: Spodoptera exigua. Proteins placed by automatic annotation (unreviewed entries).

Member: glutamate synthase (NADH) (EC 1.4.1.14). Genes: HW555_007980 (A0A835GDC5)
  2 L-glutamate + NAD(+) = L-glutamine + 2-oxoglutarate + NADH + H(+) [RHEA:13753]

Pathway: nitrogen metabolism (energy metabolism) in Spodoptera exigua.
